EMBL GEMs Natronincola peptidivorans DSM 18979: Nitrogen metabolism
Organism: Natronincola peptidivorans DSM 18979
7 reactions and 4 genes.
The model file names no subsystems; reactions are grouped by the subsystem or pathway that their identifiers have in BiGG, VMH, KEGG or MetaCyc, so a group may be only a fragment of its pathway.

- Allantoin + H2O → Allantoate + H+ in the cytosol. Allantoinase (EC 3.5.2.5), encoded by WP_090439665.1 or WP_090445006.1.
- ATP + CO2 + Ammonium ⇌ ADP + Carbamoyl phosphate + 2 H+ in the cytosol. Carbamate kinase (EC 2.7.2.2), encoded by WP_090440155.1.
- H+ + Nitrous oxide + NADH → H2O + NAD+ + Nitrogen in the cytosol. Nitrous oxide reductase (nadh) (EC 1.7.99.6), encoded by WP_090445137.1.
- Ubiquinol-8 [cytosol] + Nitrate [periplasm] → Ubiquinone-8 [cytosol] + H2O [periplasm] + Nitrite [periplasm]. Nitrate reductase (Ubiquinol-8), no gene assigned.
- 3 Ubiquinol-8 [cytosol] + 2 H+ [periplasm] + Nitrite [periplasm] → 3 Ubiquinone-8 [cytosol] + 2 H2O [periplasm] + Ammonium [periplasm]. Nitrite Reductase (Ubiquinole-8, periplasm), no gene assigned.
- 3 Menaquinol 8 [cytosol] + 2 H+ [periplasm] + Nitrite [periplasm] → 3 Menaquinone 8 [cytosol] + 2 H2O [periplasm] + Ammonium [periplasm]. Nitrite Reductase (Menaquinole-8, periplasm), no gene assigned.
- 2 H+ + H2O + (-)-Ureidoglycolate → CO2 + Glyoxylate + 2 Ammonium in the cytosol. Ureidoglycolate hydrolase (EC 3.5.3.19), no gene assigned.